Organism: Camelus dromedarius. Proteins placed by automatic annotation (unreviewed entries).

Member: heparosan-N-sulfate-glucuronate 5-epimerase (EC 5.1.3.17). Genes: Cadr_000026357 (A0A5N4CE07)
  [heparosan-N-sulfate](n) = [heparan-N-sulfate](n) [RHEA:20197]
Member: [heparan sulfate]-glucosamine N-sulfotransferase (EC 2.8.2.8). Genes: Cadr_000004896 (A0A5N4EBE5)
  alpha-D-glucosaminyl-[heparan sulfate](n) + 3'-phosphoadenylyl sulfate = N-sulfo-alpha-D-glucosaminyl-[heparan sulfate](n) + adenosine 3',5'-bisphosphate + 2 H(+) [RHEA:21980]
Other members. Genes: Cadr_000009095 (A0A5N4DHU5)

Pathway: heparin biosynthesis (glycan metabolism) in Camelus dromedarius.
